Gut microbiome atlas model msp_1648: genome-scale metabolic model of Peptoniphilus senegalensis (metagenomic species pangenome msp_1648)
An automatically built model of a metagenomic species pangenome from the Human Gut Microbiome Atlas. It has no gene rules.

The model has 1233 reactions, 1282 metabolites and 0 genes. Metabolites by compartment: cytosol 1154, boundary 127, extracellularC 1.
The model file names no subsystems; reactions are grouped by the subsystem or pathway that their identifiers have in BiGG, VMH, KEGG or MetaCyc, so a group may be only a fragment of its pathway.

Subsystems (reactions, genes):
- Reactions with no subsystem: 362, 0
- Transport: 138, 0
- Exchange and demand reactions: 119, 0
- Purine metabolism: 54, 0
- Pyrimidine metabolism: 46, 0
- Cysteine and methionine metabolism: 24, 0
- Arginine and proline metabolism: 21, 0
- Fatty acid biosynthesis: 20, 0
- Glycine, serine and threonine metabolism: 17, 0
- Aminoacyl-tRNA biosynthesis: 17, 0
- Porphyrin and chlorophyll metabolism: 15, 0
- Glycolysis / Gluconeogenesis: 15, 0
- One carbon pool by folate: 15, 0
- Terpenoid backbone biosynthesis: 15, 0
- Nicotinate and nicotinamide metabolism: 13, 0
- Pentose phosphate pathway: 12, 0
- Folate biosynthesis: 11, 0
- Phenylalanine, tyrosine and tryptophan biosynthesis: 11, 0
- Glycerolipid metabolism: 11, 0
- Amino sugar and nucleotide sugar metabolism: 10, 0
- Alanine, aspartate and glutamate metabolism: 10, 0
- Riboflavin metabolism: 9, 0
- Pyruvate metabolism: 9, 0
- Fatty Acid Degradation: 9, 0
- Lysine biosynthesis: 9, 0
- Thiamine metabolism: 9, 0
- Propanoate metabolism: 9, 0
- Drug metabolism - other enzymes: 9, 0
- Fructose and mannose metabolism: 8, 0
- Histidine metabolism: 8, 0
- Peptidoglycan biosynthesis: 8, 0
- Glyoxylate and dicarboxylate metabolism: 7, 0
- Pantothenate and CoA biosynthesis: 7, 0
- Galactose metabolism: 7, 0
- Ubiquinone and other terpenoid-quinone biosynthesis: 7, 0
- Glycerophospholipid metabolism: 7, 0
- Butanoate metabolism: 7, 0
- Taurine and hypotaurine metabolism: 6, 0
- Phenylalanine metabolism: 6, 0
- Streptomycin biosynthesis: 6, 0
- Valine, leucine and isoleucine degradation: 6, 0
- Vitamin B6 metabolism: 5, 0
- Glutathione metabolism: 5, 0
- Tryptophan metabolism: 5, 0
- Benzoate degradation: 5, 0
- Pentose and glucuronate interconversions: 4, 0
- beta-Alanine metabolism: 4, 0
- Methane metabolism: 4, 0
- Starch and sucrose metabolism: 4, 0
- Valine, leucine and isoleucine biosynthesis: 4, 0
- D-Glutamine and D-glutamate metabolism: 3, 0
- Citrate cycle (TCA cycle): 3, 0
- Synthesis and degradation of ketone bodies: 3, 0
- Lysine degradation: 3, 0
- Selenocompound metabolism: 3, 0
- Chloroalkane and chloroalkene degradation: 3, 0
- Styrene degradation: 3, 0
- alpha-Linolenic acid metabolism: 3, 0
- Nitrogen metabolism: 2, 0
- D-Alanine metabolism: 2, 0
- Sulfur metabolism: 2, 0
- Carbon fixation in photosynthetic organisms: 2, 0
- Biotin metabolism: 2, 0
- Inositol phosphate metabolism: 2, 0
- Ascorbate and aldarate metabolism: 2, 0
- Caprolactam degradation: 2, 0
- Cyanoamino acid metabolism: 2, 0
- Limonene and pinene degradation: 2, 0
- adenosylcobalamin biosynthesis II (aerobic): 2, 0
- (aminomethyl)phosphonate degradation: 1, 0
- pyruvate fermentation to acetate and lactate I: 1, 0
- superpathway of chorismate metabolism: 1, 0
- S-methyl-5-thio-alpha-D-ribose 1-phosphate degradation II: 1, 0
- Fatty acid elongation: 1, 0
- Sphingolipid metabolism: 1, 0
- sedoheptulose bisphosphate bypass: 1, 0
- L-lysine biosynthesis I: 1, 0
- C5-Branched dibasic acid metabolism: 1, 0
- Tyrosine metabolism: 1, 0
- methylglyoxal degradation VI: 1, 0
- superpathway of seleno-compound metabolism: 1, 0
- arachidonate metabolites biosynthesis: 1, 0
- D-Arginine and D-ornithine metabolism: 1, 0
- Chlorocyclohexane and chlorobenzene degradation: 1, 0
- Dioxin degradation: 1, 0
- poly(ribitol phosphate) wall teichoic acid biosynthesis I (B. subtilis): 1, 0
- acetyl-CoA fermentation to butanoate II: 1, 0
- Aminobenzoate degradation: 1, 0
- Xylene degradation: 1, 0
- Phenylpropanoid biosynthesis: 1, 0
- Biosynthesis of ansamycins: 1, 0
- Bisphenol degradation: 1, 0
- N-Glycan biosynthesis: 1, 0
- S-adenosyl-L-methionine cycle I: 1, 0
- Ether lipid metabolism: 1, 0
- Glycosphingolipid biosynthesis - ganglio series: 1, 0
- Penicillin and cephalosporin biosynthesis: 1, 0
- UREA CYCLE: 1, 0
- vancomycin resistance I: 1, 0
- Biosynthesis of unsaturated fatty acids: 1, 0
- enterobacterial common antigen biosynthesis: 1, 0
- superpathway of fatty acid biosynthesis II (plant): 1, 0
- spermine and spermidine degradation I: 1, 0
- superpathway of phospholipid biosynthesis I (bacteria): 1, 0
- Arachidonic acid metabolism: 1, 0
- ATP biosynthesis: 1, 0
- L-leucine degradation I: 1, 0

Biomass reaction Biomass_Bacteria: 54.613 H2O + 59.98 ATP + 0.001787 NAD + 4.5e-05 NADH + 0.000335 NADPH + 0.000112 NADP + 0.000168 CoA + 0.01128 NH3 + 0.000223 FAD + 0.000223 Pyridoxal phosphate + 0.000223 S-Adenosyl-L-methionine + 0.000279 Acetyl-CoA + 0.2557 L-Glutamate + 0.000223 Heme + 0.003008 Mn2+ + 0.5953 Glycine + 0.003008 Zn2+ + 0.4991 L-Alanine + 0.2091 GTP + 0.3334 L-Lysine + 0.2342 L-Aspartate + 0.000223 GSH + 0.00376 Sulfate + 0.2874 L-Arginine + 0.1298 CTP + 0.2557 L-Glutamine + 0.2097 L-Serine + 0.000223 TPP + 0.003008 Cu2+ + 0.1493 L-Methionine + 0.1401 UTP + 0.004512 Ca2+ + 0.05523 L-Tryptophan + 0.18 L-Phenylalanine + 0.134 L-Tyrosine + 3.1e-05 Malonyl-CoA + 9.8e-05 Succinyl-CoA + 0.08899 L-Cysteine + 0.000223 Tetrahydrofolate + 0.004512 Cl- + 0.4378 L-Leucine + 0.02481 dATP + 0.03327 Putrescine + 0.0921 L-Histidine + 0.000223 5-10-Methylenetetrahydrofolate + 0.2148 L-Proline + 0.2342 L-Asparagine + 0.003008 Co2+ + 0.4119 L-Valine + 0.2465 L-Threonine + 0.000223 10-Formyltetrahydrofolate + 0.000223 Chorismate + 0.000223 Riboflavin + 0.02561 dGTP + 0.007519 Mg + 0.006744 Spermidine + 0.2823 L-Isoleucine + 0.000223 5-Methyltetrahydrofolate + 0.02561 dCTP + 0.02481 TTP + 0.000223 Siroheme + 5.5e-05 Bactoprenyl diphosphate + 0.006767 Fe2+ + 0.006767 fe3 + 0.001345 two linked disacharide tripeptide murein units (uncrosslinked, middle of chain) + 0.000605 two disacharide linked murein units, tripeptide crosslinked tetrapeptide (A2pm->D-ala) (middle of chain) + 0.005381 two linked disacharide tetrapeptide murein units (uncrosslinked, middle of chain) + 0.005448 two disacharide linked murein units, tetrapeptide corsslinked tetrapeptide (A2pm->D-ala) (middle of chain) + 0.000673 three disacharide linked murein units (tetrapeptide crosslinked tetrapeptide (A2pm->D-ala) & tetrapeptide corsslinked tetrapeptide (A2pm->D-ala)) (middle of chain) => 59.81 ADP + 58.8062 Phosphate + 0.7498 PPi + 59.81 H+ + Biomass